# Alanine, aspartate and glutamate metabolism - Amycolatopsis bartoniae
KEGG pathway abar00250
Organism: Amycolatopsis bartoniae (Prokaryotes > Bacteria > Actinomycetota > Amycolatopsis)
The steps and any description are KEGG's general ones. This genome's genes are matched to them by orthology.
Class: Metabolism > Amino acid metabolism

[GABA (gamma-Aminobutyrate) shunt (module M00027, complete in this genome)]
1. L-Glutamate => 4-Aminobutanoate. L-Glutamate <=> 4-Aminobutanoate + CO2 (R00261, EC 4.1.1.15). Catalysed by glutamate decarboxylase: AMYBAR_002690.
2. 4-Aminobutanoate <=> Succinate semialdehyde. 4-Aminobutanoate + 2-Oxoglutarate <=> Succinate semialdehyde + L-Glutamate (R01648, EC 2.6.1.19). Catalysed by 4-aminobutyrate aminotransferase: AMYBAR_001820, AMYBAR_006272; 4-aminobutyrate aminotransferase / (S)-3-amino-2-methylpropionate transaminase / 5-aminovalerate transaminase: gabT (AMYBAR_001477).
3. Succinate semialdehyde => Succinate. Succinate semialdehyde + NAD+ + H2O <=> Succinate + NADH + H+ (R00713, EC 1.2.1.16). Catalysed by succinate-semialdehyde dehydrogenase / glutarate-semialdehyde dehydrogenase: AMYBAR_000276, AMYBAR_001476, AMYBAR_003925, AMYBAR_005607, AMYBAR_006271. Alternatively: Succinate semialdehyde + NADP+ + H2O <=> Succinate + NADPH + H+ (R00714, EC 1.2.1.16, 1.2.1.79). Catalysed by succinate-semialdehyde dehydrogenase / glutarate-semialdehyde dehydrogenase: AMYBAR_000276, AMYBAR_001476, AMYBAR_003925, AMYBAR_005607, AMYBAR_006271.

[Further reactions]
* L-Glutamate <=> Ammonia + 2-Oxoglutarate. L-Glutamate + NAD+ + H2O <=> 2-Oxoglutarate + Ammonia + NADH + H+ (R00243, EC 1.4.1.2, 1.4.1.3). Catalysed by glutamate dehydrogenase (NAD(P)+): AMYBAR_004421; glutamate dehydrogenase: AMYBAR_001656.
* L-Glutamate <=> Ammonia + 2-Oxoglutarate. L-Glutamate + NADP+ + H2O <=> 2-Oxoglutarate + Ammonia + NADPH + H+ (R00248, EC 1.4.1.13, 1.4.1.3). Catalysed by glutamate dehydrogenase (NAD(P)+): AMYBAR_004421; glutamate synthase (NADPH) large chain: gltB (AMYBAR_005789), gltB (AMYBAR_006053); glutamate synthase (NADPH) small chain: AMYBAR_005788, AMYBAR_006054.
* L-Glutamine + 2-Oxoglutarate => L-Glutamate. 2 L-Glutamate + NADP+ <=> L-Glutamine + 2-Oxoglutarate + NADPH + H+ (R00114, EC 1.4.1.13). Catalysed by glutamate synthase (NADPH) large chain: gltB; glutamate synthase (NADPH) small chain: AMYBAR_005788, AMYBAR_006054.
* L-Glutamate => L-Glutamine. ATP + L-Glutamate + Ammonia <=> ADP + Orthophosphate + L-Glutamine (R00253, EC 6.3.1.2). Catalysed by glutamine synthetase: AMYBAR_000894, glnA (AMYBAR_001095), glnA (AMYBAR_001104), AMYBAR_005429, AMYBAR_005507, AMYBAR_005997.
* L-Glutamine => Ammonia + L-Glutamate. L-Glutamine + H2O <=> L-Glutamate + Ammonia (R00256, EC 3.5.1.2, 6.3.5.5). Catalysed by carbamoyl-phosphate synthase large subunit: AMYBAR_000349, carB (AMYBAR_004282), carB (AMYBAR_004714); carbamoyl-phosphate synthase small subunit: carA (AMYBAR_004283), carA (AMYBAR_004713); phosphoribosylformylglycinamidine synthase subunit PurQ / glutaminase: purQ (AMYBAR_007224).
* L-Glutamine => Carbamoyl phosphate. 2 ATP + L-Glutamine + HCO3- + H2O <=> 2 ADP + Orthophosphate + L-Glutamate + Carbamoyl phosphate (R00575, EC 6.3.5.5). Catalysed by carbamoyl-phosphate synthase large subunit: AMYBAR_000349, carB; carbamoyl-phosphate synthase small subunit: carA.
* L-Glutamine => D-Glucosamine 6-phosphate. L-Glutamine + D-Fructose 6-phosphate <=> L-Glutamate + D-Glucosamine 6-phosphate (R00768, EC 2.6.1.16). Catalysed by glutamine---fructose-6-phosphate transaminase (isomerizing): glmS (AMYBAR_000680), AMYBAR_006825, glmS (AMYBAR_007124).
* L-Glutamine => 5-Phosphoribosylamine. 5-Phosphoribosylamine + Diphosphate + L-Glutamate <=> L-Glutamine + 5-Phospho-alpha-D-ribose 1-diphosphate + H2O (R01072, EC 2.4.2.14). Catalysed by amidophosphoribosyltransferase: purF (AMYBAR_007240).
* (S)-1-Pyrroline-5-carboxylate <=> L-Glutamate. (S)-1-Pyrroline-5-carboxylate + NAD+ + 2 H2O <=> L-Glutamate + NADH + H+ (R00707, EC 1.2.1.88). Catalysed by 1-pyrroline-5-carboxylate dehydrogenase: pruA (AMYBAR_001933), pruA (AMYBAR_006338).
* (S)-1-Pyrroline-5-carboxylate <=> L-Glutamate. (S)-1-Pyrroline-5-carboxylate + NADP+ + 2 H2O <=> L-Glutamate + NADPH + H+ (R00708, EC 1.2.1.88). Catalysed by 1-pyrroline-5-carboxylate dehydrogenase: pruA.
* Pyruvate => L-Alanine. L-Alanine + NAD+ + H2O <=> Pyruvate + Ammonia + NADH + H+ (R00396, EC 1.4.1.1). Catalysed by alanine dehydrogenase: ald (AMYBAR_006305).
* L-Aspartate <=> Oxaloacetate. L-Aspartate + 2-Oxoglutarate <=> Oxaloacetate + L-Glutamate (R00355, EC 2.6.1.1). Catalysed by aspartate aminotransferase: AMYBAR_000587.
* L-Aspartate => Oxaloacetate. L-Aspartate + H2O + Oxygen <=> Oxaloacetate + Ammonia + Hydrogen peroxide (R00357, EC 1.4.3.16). Catalysed by L-aspartate oxidase: AMYBAR_005834.
* L-Asparagine => L-Aspartate. L-Asparagine + H2O <=> L-Aspartate + Ammonia (R00485, EC 3.5.1.1). Catalysed by L-asparaginase: AMYBAR_002012.
* L-Aspartate <=> D-Aspartate (R00491, EC 5.1.1.13). Catalysed by aspartate racemase: AMYBAR_005274.
* L-Aspartate <=> L-Asparagine. ATP + L-Aspartate + L-Glutamine + H2O <=> AMP + Diphosphate + L-Asparagine + L-Glutamate (R00578, EC 6.3.5.4). Catalysed by asparagine synthase (glutamine-hydrolysing): asnB (AMYBAR_001216), asnB (AMYBAR_001547), asnB (AMYBAR_005861).
* L-Aspartate => N6-(1,2-Dicarboxyethyl)-AMP. GTP + IMP + L-Aspartate <=> GDP + Orthophosphate + N6-(1,2-Dicarboxyethyl)-AMP (R01135, EC 6.3.4.4). Catalysed by adenylosuccinate synthase: AMYBAR_007195.
* N6-(1,2-Dicarboxyethyl)-AMP => Fumarate. N6-(1,2-Dicarboxyethyl)-AMP <=> Fumarate + AMP (R01083, EC 4.3.2.2). Catalysed by adenylosuccinate lyase: purB (AMYBAR_000895), purB (AMYBAR_007216).
* L-Aspartate => N-Carbamoyl-L-aspartate. Carbamoyl phosphate + L-Aspartate <=> Orthophosphate + N-Carbamoyl-L-aspartate (R01397, EC 2.1.3.2). Catalysed by aspartate carbamoyltransferase catalytic subunit: AMYBAR_004286, AMYBAR_004711.
* L-Aspartate => N-(L-Arginino)succinate. ATP + L-Citrulline + L-Aspartate <=> AMP + Diphosphate + N-(L-Arginino)succinate (R01954, EC 6.3.4.5). Catalysed by argininosuccinate synthase: AMYBAR_002247.
* N-(L-Arginino)succinate => Fumarate. N-(L-Arginino)succinate <=> Fumarate + L-Arginine (R01086, EC 4.3.2.1). Catalysed by argininosuccinate lyase: argH (AMYBAR_002248).

[Modules complete in this genome]
* GABA (gamma-Aminobutyrate) shunt (M00027)
